One subsystem of Lactobacillus sp. IWT25 strain IWT25 (Tjmoutinho/Lactobacillus), a genome-scale metabolic model of Secundilactobacillus pentosiphilus: 12 reactions and 9 genes.
The model file names no subsystems; reactions are grouped by the subsystem or pathway that their identifiers have in BiGG, VMH, KEGG or MetaCyc, so a group may be only a fragment of its pathway.

1. CoA:apo-[acyl-carrier-protein] pantetheinephosphotransferase, EC 2.7.8.-, 2.7.8.7
   CoA + apo-ACP <=> Adenosine 3-5-bisphosphate + ACP  (cytosol)
   Genes: 1714682_._3_._peg_._986

2. ATP:pantothenate 4'-phosphotransferase, EC 2.7.1.33
   ATP + PAN <=> ADP + H+ + 4-phosphopantothenate  (cytosol)
   Genes: 1714682_._3_._peg_._168 or 1714682_._3_._peg_._168

3. (R)-4'-Phosphopantothenate:L-cysteine ligase, EC 6.3.2.5
   CTP + L-Cysteine + 4-phosphopantothenate => PPi + CMP + 2 H+ + (R)-4'-Phosphopantothenoyl-L-cysteine  (cytosol)
   Genes: 1714682_._3_._peg_._696

4. ATP:pantothenate 4'-phosphotransferase, EC 2.7.1.33
   ATP + N-Pantothenoylcysteine <=> ADP + H+ + (R)-4'-Phosphopantothenoyl-L-cysteine  (cytosol)
   Genes: 1714682_._3_._peg_._168

5. N-[(R)-4'-Phosphopantothenoyl]-L-cysteine carboxy-lyase, EC 4.1.1.36
   H+ + (R)-4'-Phosphopantothenoyl-L-cysteine => CO2 + Phosphopantetheine  (cytosol)
   Genes: 1714682_._3_._peg_._696 and 1714682_._3_._peg_._696

6. ATP:pantetheine-4'-phosphate adenylyltransferase, EC 2.7.7.3
   ATP + Phosphopantetheine <=> PPi + Dephospho-CoA  (cytosol)
   Genes: 1714682_._3_._peg_._925

7. ATP:pantothenate 4'-phosphotransferase, EC 2.7.1.33, 2.7.1.34
   ATP + Pantetheine <=> ADP + H+ + Phosphopantetheine  (cytosol)
   Genes: 1714682_._3_._peg_._168

8. (R)-4'-Phosphopantothenate:L-cysteine ligase, EC 6.3.2.5, 6.3.2.51
   ATP + L-Cysteine + 4-phosphopantothenate => PPi + AMP + 2 H+ + (R)-4'-Phosphopantothenoyl-L-cysteine  (cytosol)
   Genes: 1714682_._3_._peg_._696

9. (R)-Pantoate:NADP+ 2-oxidoreductase, EC 1.1.1.169
   NADP + Pantoate <=> NADPH + H+ + 2-Dehydropantoate  (cytosol)
   Genes: (1714682_._3_._peg_._1003 or 1714682_._3_._peg_._355 or 1714682_._3_._peg_._608) or (1714682_._3_._peg_._1003 or 1714682_._3_._peg_._355 or 1714682_._3_._peg_._608)

10. 5,10-Methylenetetrahydrofolate:3-methyl-2-oxobutanoate hydroxymethyltransferase, EC 2.1.2.11
   H2O + 3-Methyl-2-oxobutanoate + 5-10-Methylenetetrahydrofolate <=> Tetrahydrofolate + 2-Dehydropantoate  (cytosol)
   Genes: 1714682_._3_._peg_._1633

11. 2,3-Dihydroxy-3-methylbutanoate:NADP+ oxidoreductase (isomerizing), EC 1.1.1.86
   NADPH + H+ + ALCTT => NADP + 2,3-Dihydroxy-isovalerate  (cytosol)

12. 2,3-Dihydroxy-3-methylbutanoate hydro-lyase, EC 4.2.1.9
   2,3-Dihydroxy-isovalerate => H2O + 3-Methyl-2-oxobutanoate  (cytosol)
   Genes: 1714682_._3_._peg_._1361

Subsystem: Pantothenate and CoA biosynthesis